# Inositol phosphate metabolism - Diaphorina citri (Asian citrus psyllid)
KEGG pathway dci00562
Organism: Diaphorina citri (Asian citrus psyllid) (Eukaryotes > Animals > Insects > other Insecta)
Projected from a reference pathway through KEGG orthologs, so not all of it need apply to this organism.
Class: Metabolism > Carbohydrate metabolism

Inositol phosphate metabolism, PI=> PIP2 => Ins(1,4,5)P3 => Ins(1,3,4,5)P4 (module M00130, complete in this genome):
1. 1-Phosphatidyl-D-myo-inositol => 1-Phosphatidyl-1D-myo-inositol 4-phosphate. ATP + 1-Phosphatidyl-D-myo-inositol <=> ADP + 1-Phosphatidyl-1D-myo-inositol 4-phosphate (R03361, EC 2.7.1.67). Catalysed by phosphatidylinositol 4-kinase A: Pi4KIIIalpha (103517157); phosphatidylinositol 4-kinase type 2: Pi4KIIalpha (103509329); phosphatidylinositol 4-kinase B: fwd (103516302).
2. 1-Phosphatidyl-1D-myo-inositol 4-phosphate => 1-Phosphatidyl-D-myo-inositol 4,5-bisphosphate. ATP + 1-Phosphatidyl-1D-myo-inositol 4-phosphate <=> ADP + 1-Phosphatidyl-D-myo-inositol 4,5-bisphosphate (R03469, EC 2.7.1.68). Catalysed by 1-phosphatidylinositol-4-phosphate 5-kinase: 103506746, PIP4K (103507318), 103519244.
3. 1-Phosphatidyl-D-myo-inositol 4,5-bisphosphate => D-myo-Inositol 1,4,5-trisphosphate. 1-Phosphatidyl-D-myo-inositol 4,5-bisphosphate + H2O <=> D-myo-Inositol 1,4,5-trisphosphate + 1,2-Diacyl-sn-glycerol (R03435, EC 3.1.4.11). Catalysed by phosphatidylinositol phospholipase C, gamma-1: 103520225; phosphatidylinositol phospholipase C, beta: 103508056; phosphatidylinositol phospholipase C, epsilon: 103509757.
4. D-myo-Inositol 1,4,5-trisphosphate => 1D-myo-Inositol 1,3,4,5-tetrakisphosphate. ATP + D-myo-Inositol 1,4,5-trisphosphate <=> ADP + 1D-myo-Inositol 1,3,4,5-tetrakisphosphate (R03433, EC 2.7.1.127). Catalysed by 1D-myo-inositol-triphosphate 3-kinase: 103505363.

Inositol phosphate metabolism, Ins(1,3,4,5)P4 => Ins(1,3,4)P3 => myo-inositol (module M00131, partly present):
1. 1D-myo-Inositol 1,3,4,5-tetrakisphosphate => 1D-myo-Inositol 1,3,4-trisphosphate. 1D-myo-Inositol 1,3,4,5-tetrakisphosphate + H2O <=> 1D-myo-Inositol 1,3,4-trisphosphate + Orthophosphate (R03430, EC 3.1.3.56). Catalysed by inositol polyphosphate 5-phosphatase INPP5A: 5PtaseI (103518378).
2. 1D-myo-Inositol 1,3,4-trisphosphate => D-myo-Inositol 3,4-bisphosphate. 1D-myo-Inositol 1,3,4-trisphosphate + H2O <=> D-myo-Inositol 3,4-bisphosphate + Orthophosphate (R03427, EC 3.1.3.57). Catalysed by inositol polyphosphate 1-phosphatase: Ipp (113469124).
3. D-myo-Inositol 3,4-bisphosphate => 1D-myo-Inositol 3-phosphate. Reaction R04372. No gene is listed for this step.
4. 1D-myo-Inositol 3-phosphate => myo-Inositol. 1D-myo-Inositol 3-phosphate + H2O <=> myo-Inositol + Orthophosphate (R01187, EC 3.1.3.25). Catalysed by myo-inositol-1(or 4)-monophosphatase: 103508140, 103511680, 108253517.

Inositol phosphate metabolism, Ins(1,3,4)P3 => phytate (module M00132, partly present):
1. 1D-myo-Inositol 1,3,4-trisphosphate => 1D-myo-Inositol 1,3,4,6-tetrakisphosphate. Reaction R03429. No gene is listed for this step.
2. 1D-myo-Inositol 1,3,4,6-tetrakisphosphate => 1D-myo-Inositol 1,3,4,5,6-pentakisphosphate. ATP + 1D-myo-Inositol 1,3,4,6-tetrakisphosphate <=> ADP + 1D-myo-Inositol 1,3,4,5,6-pentakisphosphate (R03478, EC 2.7.1.140). Catalysed by inositol-polyphosphate multikinase: Ipk2 (103505053).
3. 1D-myo-Inositol 1,3,4,5,6-pentakisphosphate => Phytic acid. Phytic acid + ADP <=> 1D-myo-Inositol 1,3,4,5,6-pentakisphosphate + ATP (R05202, EC 2.7.1.158). Catalysed by inositol-pentakisphosphate 2-kinase: Ipk1 (103516060).

Further reactions:
1-Phosphatidyl-D-myo-inositol => Inositol 1-phosphate. 1-Phosphatidyl-D-myo-inositol + H2O <=> Inositol 1-phosphate + 1,2-Diacyl-sn-glycerol (R03332, EC 3.1.4.11). Catalysed by phosphatidylinositol phospholipase C, gamma-1: 103520225; phosphatidylinositol phospholipase C, beta: 103508056; phosphatidylinositol phospholipase C, epsilon: 103509757.
Inositol 1-phosphate => myo-Inositol. Inositol 1-phosphate + H2O <=> myo-Inositol + Orthophosphate (R01185, EC 3.1.3.25). Catalysed by myo-inositol-1(or 4)-monophosphatase: 103508140, 103511680, 108253517.
3-Oxopropanoate => Acetyl-CoA. 3-Oxopropanoate + CoA + NAD+ <=> Acetyl-CoA + CO2 + NADH + H+ (R00705, EC 1.2.1.18, 1.2.1.27). Catalysed by malonate-semialdehyde dehydrogenase (acetylating) / methylmalonate-semialdehyde dehydrogenase: 103509607.
3-Oxopropanoate => Acetyl-CoA. 3-Oxopropanoate + CoA + NADP+ <=> Acetyl-CoA + CO2 + NADPH + H+ (R00706, EC 1.2.1.18). Catalysed by malonate-semialdehyde dehydrogenase (acetylating) / methylmalonate-semialdehyde dehydrogenase: 103509607.
Glycerone phosphate => D-Glyceraldehyde 3-phosphate. D-Glyceraldehyde 3-phosphate <=> Glycerone phosphate (R01015, EC 5.3.1.1). Catalysed by triosephosphate isomerase (TIM): Tpi (103511512).
myo-Inositol => 1-Phosphatidyl-D-myo-inositol. CDP-diacylglycerol + myo-Inositol <=> CMP + 1-Phosphatidyl-D-myo-inositol (R01802, EC 2.7.8.11). Catalysed by CDP-diacylglycerol--inositol 3-phosphatidyltransferase: 103515790.
1-Phosphatidyl-D-myo-inositol => 1-Phosphatidyl-1D-myo-inositol 3-phosphate. ATP + 1-Phosphatidyl-D-myo-inositol <=> ADP + 1-Phosphatidyl-1D-myo-inositol 3-phosphate (R03362, EC 2.7.1.137, 2.7.1.154). Catalysed by phosphatidylinositol 3-kinase: Pi3K59F (103520158); phosphatidylinositol-4-phosphate 3-kinase: 103520162.
1-Phosphatidyl-1D-myo-inositol 3-phosphate => 1-Phosphatidyl-D-myo-inositol. 1-Phosphatidyl-1D-myo-inositol 3-phosphate + H2O <=> 1-Phosphatidyl-D-myo-inositol + Orthophosphate (R03363, EC 3.1.3.67). Catalysed by phosphatidylinositol-3,4,5-trisphosphate 3-phosphatase and dual-specificity protein phosphatase PTEN: Pten (103524450).
Phosphatidylinositol-3,4,5-trisphosphate => 1-Phosphatidyl-D-myo-inositol 4,5-bisphosphate. Phosphatidylinositol-3,4,5-trisphosphate + H2O <=> 1-Phosphatidyl-D-myo-inositol 4,5-bisphosphate + Orthophosphate (R04513, EC 3.1.3.67). Catalysed by phosphatidylinositol-3,4,5-trisphosphate 3-phosphatase and dual-specificity protein phosphatase PTEN: Pten.
1-Phosphatidyl-D-myo-inositol 4,5-bisphosphate => 1-Phosphatidyl-1D-myo-inositol 4-phosphate. 1-Phosphatidyl-D-myo-inositol 4,5-bisphosphate + H2O <=> 1-Phosphatidyl-1D-myo-inositol 4-phosphate + Orthophosphate (R04404, EC 3.1.3.36). Catalysed by inositol polyphosphate 5-phosphatase INPP5B/F: 103514072, 103524938; inositol polyphosphate 5-phosphatase INPP5E: INPP5E (103511918); synaptojanin: Synj (103513056).
1-Phosphatidyl-1D-myo-inositol 4-phosphate => 1-Phosphatidyl-1D-myo-inositol 3,4-bisphosphate. ATP + 1-Phosphatidyl-1D-myo-inositol 4-phosphate <=> ADP + 1-Phosphatidyl-1D-myo-inositol 3,4-bisphosphate (R05795, EC 2.7.1.154). Catalysed by phosphatidylinositol-4-phosphate 3-kinase: 103520162.
1-Phosphatidyl-1D-myo-inositol 3-phosphate => 1-Phosphatidyl-1D-myo-inositol 3,5-bisphosphate. ATP + 1-Phosphatidyl-1D-myo-inositol 3-phosphate <=> ADP + 1-Phosphatidyl-1D-myo-inositol 3,5-bisphosphate (R05802, EC 2.7.1.150). Catalysed by 1-phosphatidylinositol-3-phosphate 5-kinase: 103515933, 103524052, 103524053.
1-Phosphatidyl-1D-myo-inositol 3,5-bisphosphate => 1-Phosphatidyl-1D-myo-inositol 5-phosphate. 1-Phosphatidyl-1D-myo-inositol 3,5-bisphosphate + H2O <=> 1-Phosphatidyl-1D-myo-inositol 5-phosphate + Orthophosphate (R10928, EC 3.1.3.95). Catalysed by myotubularin-related protein 1/2: mtm (103507217); myotubularin-related protein 6/7/8: 103506351.
Phosphatidylinositol-3,4,5-trisphosphate => 1-Phosphatidyl-1D-myo-inositol 3,4-bisphosphate. Phosphatidylinositol-3,4,5-trisphosphate + H2O <=> 1-Phosphatidyl-1D-myo-inositol 3,4-bisphosphate + Orthophosphate (R09827, EC 3.1.3.36). Catalysed by inositol polyphosphate 5-phosphatase INPP5B/F: 103514072, 103524938; inositol polyphosphate 5-phosphatase INPP5E: INPP5E; synaptojanin: Synj.
1-Phosphatidyl-1D-myo-inositol 3,5-bisphosphate => 1-Phosphatidyl-1D-myo-inositol 3-phosphate. 1-Phosphatidyl-1D-myo-inositol 3,5-bisphosphate + H2O <=> 1-Phosphatidyl-1D-myo-inositol 3-phosphate + Orthophosphate (R12124, EC 3.1.3.-). Catalysed by phosphatidylinositol 3,5-bisphosphate 5-phosphatase: 103511952.
1-Phosphatidyl-1D-myo-inositol 4-phosphate => 1-Phosphatidyl-D-myo-inositol. 1-Phosphatidyl-1D-myo-inositol 4-phosphate + H2O <=> 1-Phosphatidyl-D-myo-inositol + Orthophosphate (R11680, EC 3.1.3.-). Catalysed by phosphatidylinositol 4-phosphatase: Sac1 (103522605); phosphatidylinositol 4-phosphatase: 113470240.
D-myo-Inositol 1,4,5-trisphosphate => 1D-myo-Inositol 1,4-bisphosphate. D-myo-Inositol 1,4,5-trisphosphate + H2O <=> 1D-myo-Inositol 1,4-bisphosphate + Orthophosphate (R03394, EC 3.1.3.56). Catalysed by inositol polyphosphate 5-phosphatase INPP5A: 5PtaseI.
1D-myo-Inositol 1,4-bisphosphate => myo-Inositol 4-phosphate. 1D-myo-Inositol 1,4-bisphosphate + H2O <=> myo-Inositol 4-phosphate + Orthophosphate (R03393, EC 3.1.3.57). Catalysed by inositol polyphosphate 1-phosphatase: Ipp.
myo-Inositol 4-phosphate => myo-Inositol. myo-Inositol 4-phosphate + H2O <=> myo-Inositol + Orthophosphate (R01186, EC 3.1.3.25). Catalysed by myo-inositol-1(or 4)-monophosphatase: 103508140, 103511680, 108253517.
D-myo-Inositol 1,4,5-trisphosphate => 1D-myo-Inositol 1,4,5,6-tetrakisphosphate. ATP + D-myo-Inositol 1,4,5-trisphosphate <=> ADP + 1D-myo-Inositol 1,4,5,6-tetrakisphosphate (R05800, EC 2.7.1.151). Catalysed by inositol-polyphosphate multikinase: Ipk2.
1D-myo-Inositol 1,4,5,6-tetrakisphosphate => 1D-myo-Inositol 1,3,4,5,6-pentakisphosphate. ATP + 1D-myo-Inositol 1,4,5,6-tetrakisphosphate <=> ADP + 1D-myo-Inositol 1,3,4,5,6-pentakisphosphate (R05801, EC 2.7.1.151). Catalysed by inositol-polyphosphate multikinase: Ipk2.
1D-myo-Inositol 1,3,4,5-tetrakisphosphate => D-myo-Inositol 1,4,5-trisphosphate. 1D-myo-Inositol 1,3,4,5-tetrakisphosphate + H2O <=> D-myo-Inositol 1,4,5-trisphosphate + Orthophosphate (R03434, EC 3.1.3.62). Catalysed by multiple inositol-polyphosphate phosphatase / 2,3-bisphosphoglycerate 3-phosphatase: Mipp1 (103513143), 103517490.
Phytic acid => 1-Diphosinositol pentakisphosphate. ATP + Phytic acid <=> ADP + 1-Diphosinositol pentakisphosphate (R05799, EC 2.7.4.24). Catalysed by inositol-hexakisphosphate/diphosphoinositol-pentakisphosphate 1-kinase: l(1)G0196 (103506427).
1-Diphosinositol pentakisphosphate => 1D-myo-Inositol 1,5-bis(diphosphate) 2,3,4,6-tetrakisphosphate. ATP + 1-Diphosinositol pentakisphosphate <=> ADP + 1D-myo-Inositol 1,5-bis(diphosphate) 2,3,4,6-tetrakisphosphate (R10548, EC 2.7.4.21). Catalysed by inositol-hexakisphosphate 5-kinase: Ip6k (103505469).
Phytic acid => 5-PP-InsP5. ATP + Phytic acid <=> ADP + 5-PP-InsP5 (R09087, EC 2.7.4.21). Catalysed by inositol-hexakisphosphate 5-kinase: Ip6k.
5-PP-InsP5 => 1D-myo-Inositol 1,5-bis(diphosphate) 2,3,4,6-tetrakisphosphate. ATP + 5-PP-InsP5 <=> ADP + 1D-myo-Inositol 1,5-bis(diphosphate) 2,3,4,6-tetrakisphosphate (R08964, EC 2.7.4.24). Catalysed by inositol-hexakisphosphate/diphosphoinositol-pentakisphosphate 1-kinase: l(1)G0196.
D-Glucose 6-phosphate <=> 1D-myo-Inositol 3-phosphate (R07324, EC 5.5.1.4). Catalysed by myo-inositol-1-phosphate synthase: Inos (103509554).

Modules complete in this genome:
Inositol phosphate metabolism, PI=> PIP2 => Ins(1,4,5)P3 => Ins(1,3,4,5)P4 (M00130)
